Clusters of the STRING functional association network
Organism: Nesiotobacter exalbescens

Mixed, incl. Amino acid/polyamine transporter 2, and Oxidoreductase activity, acting on the CH-CH group of donors, oxygen as acceptor: OKL45416.1 (Hypothetical protein); OKL45484.1 (Hypothetical protein); OKL45564.1 (C4-dicarboxylate ABC transporter); OKL44357.1 (Restriction endonuclease subunit S); OKL44696.1 (Putative heme utilization radical SAM enzyme HutW); OKL43744.1 (Hypothetical protein); OKL43769.1 (HAAAP family serine/threonine permease); OKL43831.1 (Reactive intermediate/imine deaminase); OKL43832.1 (Pyridoxal kinase); OKL43833.1 (Tryptophan transporter of high affinity); tnaA (Tryptophanase); OKL43307.1 (Amino acid transporter)
Amino acid/polyamine transporter 2, and Serine dehydratase alpha chain: OKL45484.1 (Hypothetical protein); OKL45564.1 (C4-dicarboxylate ABC transporter); OKL43744.1 (Hypothetical protein); OKL43769.1 (HAAAP family serine/threonine permease); OKL43307.1 (Amino acid transporter)
Mixed, incl. Peptidase M42, and Domain present in phytochromes and cGMP-specific phosphodiesterases.: OKL43948.1 (Hypothetical protein); OKL43817.1 (Endoglucanase); OKL43818.1 (Carbon starvation protein CstA); OKL43819.1 (Two-component system response regulator YehT); OKL43820.1 (Histidine kinase)
Mixed, incl. Na+/H+ antiporter, NhaC-like, C-terminal, and Sodium:neurotransmitter symporter: OKL42375.1 (Aminopeptidase); OKL45190.1 (Na+-dependent transporter); OKL45191.1 (Na+-dependent transporter); OKL45276.1 (Sodium:alanine symporter); OKL45614.1 (Chloride channel protein); OKL44795.1 (Sodium:proton antiporter); OKL43745.1 (Hypothetical protein); OKL43746.1 (Sodium:proton antiporter); OKL43748.1 (Hypothetical protein); OKL43335.1 (Peptidase M55); OKL42535.1 (Na+/H+ antiporter)
Sodium:neurotransmitter symporter, and Na+/H+ antiporter, NhaC-like, C-terminal: OKL45190.1 (Na+-dependent transporter); OKL45191.1 (Na+-dependent transporter); OKL45276.1 (Sodium:alanine symporter); OKL45614.1 (Chloride channel protein); OKL44795.1 (Sodium:proton antiporter); OKL42535.1 (Na+/H+ antiporter)
Mixed, incl. Stress response, and Thioredoxin domain: OKL45679.1 (Hypothetical protein); dksA (RNA polymerase-binding protein DksA); OKL45423.1 (Catalase); OKL45426.1 (Transcriptional regulator); rpoD (RNA polymerase sigma factor RpoD); greA (Transcription elongation factor GreA); OKL45467.1 (Thioredoxin-disulfide reductase); clpB (ATP-dependent chaperone ClpB); OKL44939.1 (Co-chaperone YbbN); OKL44902.1 (Alkyl hydroperoxide reductase); OKL44730.1 (Hypothetical protein); OKL44786.1 (Heat-shock protein); OKL44356.1 (Heat-shock protein Hsp20); ihfB (Integration host factor subunit beta); grpE (Nucleotide exchange factor GrpE); OKL44375.1 (Thiol reductase thioredoxin); OKL44389.1 (Hypothetical protein); fur-2 (Transcriptional repressor); hslU (HslU--HslV peptidase ATPase subunit); hslV (HslU--HslV peptidase proteolytic subunit); dnaJ (Molecular chaperone DnaJ); dnaK (Molecular chaperone DnaK); hrcA (Heat-inducible transcriptional repressor HrcA); OKL44571.1 (FxsA protein); fur-3 (Transcriptional repressor); OKL44630.1 (Redoxin); OKL44126.1 (RNA polymerase subunit sigma-70); OKL43942.1 (CarD family transcriptional regulator); OKL43944.1 (RNA-binding protein); OKL44016.1 (Heat-shock protein); rpoH (RNA polymerase subunit sigma-70); OKL43884.1 (Hypothetical protein); OKL43404.1 (Peroxiredoxin); katG (Peroxidase); hfq (GTPase HflX); OKL43712.1 (DNA-binding protein HU); lon (Endopeptidase La); clpX (ATP-dependent Clp protease ATP-binding subunit ClpX); clpP (ATP-dependent Clp protease proteolytic subunit); OKL43645.1 (Hypothetical protein); ihfA (Integration host factor subunit alpha); OKL43018.1 (Molecular chaperone DnaK); OKL42909.1 (Hypothetical protein); clpP-2 (ATP-dependent Clp protease proteolytic subunit); clpS (ATP-dependent Clp protease adaptor ClpS); clpA (ATPase and specificity subunit of the ClpA-ClpP ATP dependent serine p); groEL (Molecular chaperone GroEL); groS (Co-chaperone GroES); OKL42496.1 (Alkyl hydroperoxide reductase); OKL42584.1 (Molecular chaperone DnaJ); OKL42727.1 (GcrA cell cycle regulator); hslO (Hsp33-like chaperonin)
Mixed, incl. Protein folding, and Thioredoxin domain: OKL45423.1 (Catalase); OKL45426.1 (Transcriptional regulator); OKL45467.1 (Thioredoxin-disulfide reductase); clpB (ATP-dependent chaperone ClpB); OKL44939.1 (Co-chaperone YbbN); OKL44902.1 (Alkyl hydroperoxide reductase); OKL44730.1 (Hypothetical protein); OKL44786.1 (Heat-shock protein); OKL44356.1 (Heat-shock protein Hsp20); grpE (Nucleotide exchange factor GrpE); OKL44375.1 (Thiol reductase thioredoxin); fur-2 (Transcriptional repressor); hslU (HslU--HslV peptidase ATPase subunit); hslV (HslU--HslV peptidase proteolytic subunit); dnaJ (Molecular chaperone DnaJ); dnaK (Molecular chaperone DnaK); hrcA (Heat-inducible transcriptional repressor HrcA); OKL44571.1 (FxsA protein); fur-3 (Transcriptional repressor); OKL44630.1 (Redoxin); OKL43944.1 (RNA-binding protein); OKL44016.1 (Heat-shock protein); OKL43884.1 (Hypothetical protein); OKL43404.1 (Peroxiredoxin); katG (Peroxidase); lon (Endopeptidase La); clpX (ATP-dependent Clp protease ATP-binding subunit ClpX); clpP (ATP-dependent Clp protease proteolytic subunit); OKL42909.1 (Hypothetical protein); clpP-2 (ATP-dependent Clp protease proteolytic subunit); clpS (ATP-dependent Clp protease adaptor ClpS); clpA (ATPase and specificity subunit of the ClpA-ClpP ATP dependent serine p); groEL (Molecular chaperone GroEL); groS (Co-chaperone GroES); OKL42496.1 (Alkyl hydroperoxide reductase); OKL42584.1 (Molecular chaperone DnaJ); hslO (Hsp33-like chaperonin)
Mixed, incl. Peptidase S58, DmpA, and Na+/H+ antiporter family: OKL42375.1 (Aminopeptidase); OKL43745.1 (Hypothetical protein); OKL43746.1 (Sodium:proton antiporter); OKL43748.1 (Hypothetical protein); OKL43335.1 (Peptidase M55)
Mixed, incl. Protein folding, and ATP-dependent peptidase activity: clpB (ATP-dependent chaperone ClpB); OKL44939.1 (Co-chaperone YbbN); OKL44786.1 (Heat-shock protein); OKL44356.1 (Heat-shock protein Hsp20); grpE (Nucleotide exchange factor GrpE); hslU (HslU--HslV peptidase ATPase subunit); hslV (HslU--HslV peptidase proteolytic subunit); dnaJ (Molecular chaperone DnaJ); dnaK (Molecular chaperone DnaK); hrcA (Heat-inducible transcriptional repressor HrcA); OKL44571.1 (FxsA protein); OKL43944.1 (RNA-binding protein); OKL44016.1 (Heat-shock protein); OKL43884.1 (Hypothetical protein); lon (Endopeptidase La); clpX (ATP-dependent Clp protease ATP-binding subunit ClpX); clpP (ATP-dependent Clp protease proteolytic subunit); OKL42909.1 (Hypothetical protein); clpP-2 (ATP-dependent Clp protease proteolytic subunit); clpS (ATP-dependent Clp protease adaptor ClpS); clpA (ATPase and specificity subunit of the ClpA-ClpP ATP dependent serine p); groEL (Molecular chaperone GroEL); groS (Co-chaperone GroES); OKL42584.1 (Molecular chaperone DnaJ); hslO (Hsp33-like chaperonin)
Mixed, incl. DNA binding HTH domain, AraC-type, and Vitamin B6 metabolism: OKL42392.1 (Aldo/keto reductase); OKL45779.1 (Aldehyde dehydrogenase); OKL45654.1 (Hypothetical protein); OKL45677.1 (Hypothetical protein); OKL45265.1 (Chromate transporter); OKL45266.1 (AraC family transcriptional regulator); OKL45267.1 (Alkyl hydroperoxide reductase); OKL45333.1 (AsnC family transcriptional regulator); pdxJ (Pyridoxine 5'-phosphate synthase); OKL45618.1 (GntR family transcriptional regulator); OKL45619.1 (Pyridoxamine 5'-phosphate oxidase); A3843_04840 (acyl-CoA dehydrogenase); OKL45125.1 (Hypothetical protein); OKL45136.1 (Hypothetical protein); OKL45144.1 (Hypothetical protein); OKL45145.1 (Hypothetical protein); OKL44959.1 (Hypothetical protein); OKL44822.1 (Aldo/keto reductase); OKL44843.1 (Hypothetical protein); OKL44879.1 (Hypothetical protein); OKL44880.1 (Hypothetical protein); OKL44924.1 (Hypothetical protein); OKL44728.1 (Pyridoxal kinase); OKL44749.1 (TetR family transcriptional regulator); OKL44750.1 (Hypothetical protein); OKL44751.1 (Choline transporter); kynU (Kynureninase); OKL44236.1 (Acetyltransferase); OKL44255.1 (NADPH dependent quinone reductase); OKL44256.1 (Hypothetical protein); OKL44690.1 (AraC family transcriptional regulator); OKL44110.1 (AraC family transcriptional regulator); OKL44111.1 (Isochorismatase); OKL43754.1 (Hypothetical protein); OKL43755.1 (Hypothetical protein); OKL43790.1 (Hypothetical protein); OKL43411.1 (Hypothetical protein); OKL43476.1 (L-glyceraldehyde 3-phosphate reductase); OKL43321.1 (Hypothetical protein); OKL43322.1 (Aldehyde reductase); OKL43330.1 (Hypothetical protein); OKL42991.1 (Transcriptional regulator); OKL42404.1 (Hypothetical protein); OKL42585.1 (Hypothetical protein); pdxH (Pyridoxamine 5'-phosphate oxidase)
Mixed, incl. DNA binding HTH domain, AraC-type, and Vitamin B6 metabolism: OKL42392.1 (Aldo/keto reductase); OKL45779.1 (Aldehyde dehydrogenase); OKL45654.1 (Hypothetical protein); OKL45677.1 (Hypothetical protein); OKL45265.1 (Chromate transporter); OKL45266.1 (AraC family transcriptional regulator); OKL45267.1 (Alkyl hydroperoxide reductase); OKL45333.1 (AsnC family transcriptional regulator); pdxJ (Pyridoxine 5'-phosphate synthase); OKL45618.1 (GntR family transcriptional regulator); OKL45619.1 (Pyridoxamine 5'-phosphate oxidase); A3843_04840 (acyl-CoA dehydrogenase); OKL45136.1 (Hypothetical protein); OKL45144.1 (Hypothetical protein); OKL45145.1 (Hypothetical protein); OKL44959.1 (Hypothetical protein); OKL44822.1 (Aldo/keto reductase); OKL44843.1 (Hypothetical protein); OKL44879.1 (Hypothetical protein); OKL44880.1 (Hypothetical protein); OKL44924.1 (Hypothetical protein); OKL44728.1 (Pyridoxal kinase); kynU (Kynureninase); OKL44236.1 (Acetyltransferase); OKL44255.1 (NADPH dependent quinone reductase); OKL44256.1 (Hypothetical protein); OKL44690.1 (AraC family transcriptional regulator); OKL44110.1 (AraC family transcriptional regulator); OKL44111.1 (Isochorismatase); OKL43790.1 (Hypothetical protein); OKL43411.1 (Hypothetical protein); OKL43476.1 (L-glyceraldehyde 3-phosphate reductase); OKL43321.1 (Hypothetical protein); OKL43322.1 (Aldehyde reductase); OKL43330.1 (Hypothetical protein); OKL42991.1 (Transcriptional regulator); OKL42404.1 (Hypothetical protein); OKL42585.1 (Hypothetical protein); pdxH (Pyridoxamine 5'-phosphate oxidase)
Mixed, incl. DNA binding HTH domain, AraC-type, and Isochorismatase-like: OKL45779.1 (Aldehyde dehydrogenase); OKL45265.1 (Chromate transporter); OKL45266.1 (AraC family transcriptional regulator); OKL45267.1 (Alkyl hydroperoxide reductase); A3843_04840 (acyl-CoA dehydrogenase); OKL45136.1 (Hypothetical protein); OKL45144.1 (Hypothetical protein); OKL45145.1 (Hypothetical protein); OKL44879.1 (Hypothetical protein); OKL44880.1 (Hypothetical protein); OKL44924.1 (Hypothetical protein); OKL44236.1 (Acetyltransferase); OKL44255.1 (NADPH dependent quinone reductase); OKL44256.1 (Hypothetical protein); OKL44690.1 (AraC family transcriptional regulator); OKL44110.1 (AraC family transcriptional regulator); OKL44111.1 (Isochorismatase); OKL43790.1 (Hypothetical protein); OKL43321.1 (Hypothetical protein); OKL42991.1 (Transcriptional regulator); OKL42404.1 (Hypothetical protein)
DNA binding HTH domain, AraC-type, and Isochorismatase-like: OKL45266.1 (AraC family transcriptional regulator); OKL45136.1 (Hypothetical protein); OKL44879.1 (Hypothetical protein); OKL44255.1 (NADPH dependent quinone reductase); OKL44256.1 (Hypothetical protein); OKL44690.1 (AraC family transcriptional regulator); OKL44110.1 (AraC family transcriptional regulator); OKL44111.1 (Isochorismatase); OKL43790.1 (Hypothetical protein); OKL43321.1 (Hypothetical protein); OKL42404.1 (Hypothetical protein)
Transcription regulator HTH, AraC, N-terminal, and HTH domain AraC-type, conserved site: OKL45266.1 (AraC family transcriptional regulator); OKL45136.1 (Hypothetical protein); OKL44879.1 (Hypothetical protein); OKL44690.1 (AraC family transcriptional regulator); OKL43321.1 (Hypothetical protein)
Protein folding, and ATP-dependent peptidase activity: clpB (ATP-dependent chaperone ClpB); OKL44939.1 (Co-chaperone YbbN); OKL44786.1 (Heat-shock protein); OKL44356.1 (Heat-shock protein Hsp20); grpE (Nucleotide exchange factor GrpE); hslU (HslU--HslV peptidase ATPase subunit); hslV (HslU--HslV peptidase proteolytic subunit); dnaJ (Molecular chaperone DnaJ); dnaK (Molecular chaperone DnaK); hrcA (Heat-inducible transcriptional repressor HrcA); OKL43884.1 (Hypothetical protein); lon (Endopeptidase La); clpX (ATP-dependent Clp protease ATP-binding subunit ClpX); clpP (ATP-dependent Clp protease proteolytic subunit); clpP-2 (ATP-dependent Clp protease proteolytic subunit); clpS (ATP-dependent Clp protease adaptor ClpS); clpA (ATPase and specificity subunit of the ClpA-ClpP ATP dependent serine p); groEL (Molecular chaperone GroEL); groS (Co-chaperone GroES); OKL42584.1 (Molecular chaperone DnaJ)
Mixed, incl. Cupin 2, conserved barrel, and UbiC transcription regulator-associated: OKL45779.1 (Aldehyde dehydrogenase); OKL44880.1 (Hypothetical protein); OKL44924.1 (Hypothetical protein); OKL44236.1 (Acetyltransferase); OKL42991.1 (Transcriptional regulator)
Mixed, incl. Vitamin B6 metabolism, and Aldo/keto reductase family: OKL42392.1 (Aldo/keto reductase); OKL45654.1 (Hypothetical protein); OKL45677.1 (Hypothetical protein); OKL45333.1 (AsnC family transcriptional regulator); pdxJ (Pyridoxine 5'-phosphate synthase); OKL45618.1 (GntR family transcriptional regulator); OKL45619.1 (Pyridoxamine 5'-phosphate oxidase); OKL44959.1 (Hypothetical protein); OKL44822.1 (Aldo/keto reductase); OKL44843.1 (Hypothetical protein); OKL44728.1 (Pyridoxal kinase); kynU (Kynureninase); OKL43411.1 (Hypothetical protein); OKL43476.1 (L-glyceraldehyde 3-phosphate reductase); OKL43322.1 (Aldehyde reductase); OKL43330.1 (Hypothetical protein); OKL42585.1 (Hypothetical protein); pdxH (Pyridoxamine 5'-phosphate oxidase)
Aldo/keto reductase family, and Vitamin B6 metabolic process: OKL42392.1 (Aldo/keto reductase); pdxJ (Pyridoxine 5'-phosphate synthase); OKL44822.1 (Aldo/keto reductase); OKL44843.1 (Hypothetical protein); OKL44728.1 (Pyridoxal kinase); OKL43476.1 (L-glyceraldehyde 3-phosphate reductase); OKL43322.1 (Aldehyde reductase); OKL43330.1 (Hypothetical protein); OKL42585.1 (Hypothetical protein); pdxH (Pyridoxamine 5'-phosphate oxidase)
Aldo/keto reductase family: OKL42392.1 (Aldo/keto reductase); OKL44822.1 (Aldo/keto reductase); OKL43476.1 (L-glyceraldehyde 3-phosphate reductase); OKL43322.1 (Aldehyde reductase); OKL43330.1 (Hypothetical protein)
Protein folding, and Proteasome complex: clpB (ATP-dependent chaperone ClpB); OKL44939.1 (Co-chaperone YbbN); OKL44786.1 (Heat-shock protein); grpE (Nucleotide exchange factor GrpE); hslU (HslU--HslV peptidase ATPase subunit); hslV (HslU--HslV peptidase proteolytic subunit); dnaJ (Molecular chaperone DnaJ); dnaK (Molecular chaperone DnaK); hrcA (Heat-inducible transcriptional repressor HrcA); lon (Endopeptidase La); clpP-2 (ATP-dependent Clp protease proteolytic subunit); groEL (Molecular chaperone GroEL); groS (Co-chaperone GroES); OKL42584.1 (Molecular chaperone DnaJ)
Aminotransferase class I and II, and Cellular response to iron ion starvation: OKL45654.1 (Hypothetical protein); OKL45677.1 (Hypothetical protein); OKL45618.1 (GntR family transcriptional regulator); OKL45619.1 (Pyridoxamine 5'-phosphate oxidase); OKL44959.1 (Hypothetical protein)
BCCT transporter family, and Bacterial regulatory proteins, tetR family: OKL45125.1 (Hypothetical protein); OKL44749.1 (TetR family transcriptional regulator); OKL44750.1 (Hypothetical protein); OKL44751.1 (Choline transporter); OKL43754.1 (Hypothetical protein); OKL43755.1 (Hypothetical protein)
Protein folding chaperone, and ATPase regulator activity: grpE (Nucleotide exchange factor GrpE); dnaJ (Molecular chaperone DnaJ); dnaK (Molecular chaperone DnaK); groEL (Molecular chaperone GroEL); groS (Co-chaperone GroES)
Mixed, incl. Major facilitator superfamily domain, and Helix_turn_helix multiple antibiotic resistance protein: OKL42253.1 (AraC family transcriptional regulator); OKL42254.1 (MFS transporter); OKL45623.1 (ABC transporter permease); OKL45496.1 (MFS transporter); OKL44928.1 (Alpha/beta hydrolase); OKL44806.1 (Hypothetical protein); OKL44860.1 (Hypothetical protein); OKL44877.1 (Bcr/CflA family drug resistance efflux transporter); OKL44878.1 (Hypothetical protein); OKL44764.1 (MarR family transcriptional regulator); OKL44330.1 (Hypothetical protein); OKL44331.1 (Hypothetical protein); OKL43976.1 (MarR family transcriptional regulator); OKL43840.1 (Hypothetical protein); OKL43786.1 (Hypothetical protein); OKL43841.1 (Transcriptional regulator); OKL43787.1 (Hypothetical protein); OKL43788.1 (Hypothetical protein); OKL43789.1 (Hypothetical protein); OKL43243.1 (Hypothetical protein); OKL42687.1 (Hypothetical protein); OKL42688.1 (Hypothetical protein)
Mixed, incl. Major facilitator superfamily domain, and Helix_turn_helix multiple antibiotic resistance protein: OKL42253.1 (AraC family transcriptional regulator); OKL42254.1 (MFS transporter); OKL45623.1 (ABC transporter permease); OKL45496.1 (MFS transporter); OKL44860.1 (Hypothetical protein); OKL44877.1 (Bcr/CflA family drug resistance efflux transporter); OKL44878.1 (Hypothetical protein); OKL44764.1 (MarR family transcriptional regulator); OKL43976.1 (MarR family transcriptional regulator); OKL43840.1 (Hypothetical protein); OKL43786.1 (Hypothetical protein); OKL43841.1 (Transcriptional regulator); OKL43787.1 (Hypothetical protein); OKL43788.1 (Hypothetical protein); OKL43789.1 (Hypothetical protein); OKL43243.1 (Hypothetical protein)
Drug resistance transporter Bcr/CmlA subfamily, and Helix_turn_helix multiple antibiotic resistance protein: OKL45623.1 (ABC transporter permease); OKL45496.1 (MFS transporter); OKL44877.1 (Bcr/CflA family drug resistance efflux transporter); OKL44878.1 (Hypothetical protein); OKL44764.1 (MarR family transcriptional regulator); OKL43976.1 (MarR family transcriptional regulator); OKL43243.1 (Hypothetical protein)
Mixed, incl. Phospholipid catabolic process, and MerR transcriptional regulator: OKL43786.1 (Hypothetical protein); OKL43841.1 (Transcriptional regulator); OKL43787.1 (Hypothetical protein); OKL43788.1 (Hypothetical protein); OKL43789.1 (Hypothetical protein)
Mixed, incl. Alpha/beta hydrolase family, and Phasin: OKL44928.1 (Alpha/beta hydrolase); OKL44806.1 (Hypothetical protein); OKL44330.1 (Hypothetical protein); OKL44331.1 (Hypothetical protein); OKL42687.1 (Hypothetical protein); OKL42688.1 (Hypothetical protein)
Mixed, incl. Aminoglycan catabolic process, and GyrI-like small molecule binding domain: OKL45739.1 (Hypothetical protein); OKL45740.1 (Hypothetical protein); OKL45763.1 (Hypothetical protein); OKL45742.1 (Hypothetical protein); OKL45407.1 (N-acetylmuramoyl-L-alanine amidase)
Mixed, incl. Aminoacyl-tRNA editing domain, and Lon protease, N-terminal domain: OKL44858.1 (Hypothetical protein); OKL44938.1 (Peptidase S16); OKL44859.1 (DNA-binding protein); OKL43458.1 (Hypothetical protein); OKL43462.1 (AAA family ATPase)
Mixed, incl. Cytochrome complex assembly, and Helix_turn_helix, Arsenical Resistance Operon Repressor: OKL42275.1 (Transcriptional regulator); OKL42276.1 (Arsenical-resistance protein); OKL42277.1 (Arsenate reductase (glutaredoxin)); OKL45442.1 (Hypothetical protein); OKL45077.1 (Hypothetical protein); OKL45161.1 (Maleate cis-trans isomerase); OKL45079.1 (Ligand-binding protein SH3); OKL45080.1 (Ligand-binding protein SH3); OKL45081.1 (Thioredoxin); OKL45165.1 (Transcriptional regulator); OKL45150.1 (Hypothetical protein); OKL45151.1 (Glutaredoxin); OKL45166.1 (Arsenical resistance protein ArsH); OKL44873.1 (Hypothetical protein); OKL44874.1 (Metal-transporting ATPase); OKL44917.1 (Hypothetical protein); OKL44918.1 (Thiol:disulfide interchange protein); OKL44919.1 (Hypothetical protein); ccmC (Heme transporter HemC); OKL44921.1 (Heme exporter protein CcmB); ccmA (Cytochrome C biogenesis protein); msrA (Peptide-methionine (S)-S-oxide reductase); msrB (Peptide-methionine (R)-S-oxide reductase); OKL44680.1 (Hypothetical protein); msrA-2 (Peptide-methionine (S)-S-oxide reductase); OKL44257.1 (Hypothetical protein); OKL44409.1 (Hypothetical protein); OKL44711.1 (Transcriptional regulator); OKL43967.1 (Copper-transporting ATPase); A3843_10290 (Adenylate cyclase); OKL43880.1 (Hypothetical protein); OKL43881.1 (Hypothetical protein); OKL43883.1 (Methyltransferase type 11); A3843_11875 (NAD(P)H quinone oxidoreductase); OKL43807.1 (ABC transporter permease); OKL43808.1 (Hypothetical protein); OKL43512.1 (Cytochrome C biogenesis protein); OKL43185.1 (Hypothetical protein); OKL43186.1 (Cytochrome c-type biogenesis protein); ccmE (Cytochrome c biogenesis protein CcmE); OKL43276.1 (Hypothetical protein); OKL42919.1 (Invertase); OKL42920.1 (Hypothetical protein); msrA-3 (Peptide-methionine (S)-S-oxide reductase); OKL42539.1 (Hypothetical protein); OKL42540.1 (Hypothetical protein); OKL42541.1 (Hypothetical protein); OKL42542.1 (Permease); OKL42543.1 (Transcriptional regulator); OKL42718.1 (N-acetylneuraminic acid mutarotase)
Mixed, incl. Cytochrome complex assembly, and Oxidoreductase activity, acting on a sulfur group of donors, disulfide as acceptor: OKL42275.1 (Transcriptional regulator); OKL42276.1 (Arsenical-resistance protein); OKL42277.1 (Arsenate reductase (glutaredoxin)); OKL45077.1 (Hypothetical protein); OKL45161.1 (Maleate cis-trans isomerase); OKL45079.1 (Ligand-binding protein SH3); OKL45080.1 (Ligand-binding protein SH3); OKL45081.1 (Thioredoxin); OKL45165.1 (Transcriptional regulator); OKL45150.1 (Hypothetical protein); OKL45151.1 (Glutaredoxin); OKL45166.1 (Arsenical resistance protein ArsH); OKL44917.1 (Hypothetical protein); OKL44918.1 (Thiol:disulfide interchange protein); OKL44919.1 (Hypothetical protein); ccmC (Heme transporter HemC); OKL44921.1 (Heme exporter protein CcmB); ccmA (Cytochrome C biogenesis protein); msrA (Peptide-methionine (S)-S-oxide reductase); msrB (Peptide-methionine (R)-S-oxide reductase); OKL44680.1 (Hypothetical protein); msrA-2 (Peptide-methionine (S)-S-oxide reductase); OKL44257.1 (Hypothetical protein); OKL44409.1 (Hypothetical protein); A3843_10290 (Adenylate cyclase); A3843_11875 (NAD(P)H quinone oxidoreductase); OKL43807.1 (ABC transporter permease); OKL43808.1 (Hypothetical protein); OKL43512.1 (Cytochrome C biogenesis protein); OKL43185.1 (Hypothetical protein); OKL43186.1 (Cytochrome c-type biogenesis protein); ccmE (Cytochrome c biogenesis protein CcmE); OKL43276.1 (Hypothetical protein); OKL42919.1 (Invertase); OKL42920.1 (Hypothetical protein); msrA-3 (Peptide-methionine (S)-S-oxide reductase); OKL42539.1 (Hypothetical protein); OKL42540.1 (Hypothetical protein); OKL42541.1 (Hypothetical protein); OKL42542.1 (Permease); OKL42543.1 (Transcriptional regulator); OKL42718.1 (N-acetylneuraminic acid mutarotase)
Cytochrome complex assembly, and Oxidoreductase activity, acting on a sulfur group of donors, disulfide as acceptor: OKL45165.1 (Transcriptional regulator); OKL45150.1 (Hypothetical protein); OKL45151.1 (Glutaredoxin); OKL44917.1 (Hypothetical protein); OKL44918.1 (Thiol:disulfide interchange protein); OKL44919.1 (Hypothetical protein); ccmC (Heme transporter HemC); OKL44921.1 (Heme exporter protein CcmB); ccmA (Cytochrome C biogenesis protein); msrA (Peptide-methionine (S)-S-oxide reductase); msrB (Peptide-methionine (R)-S-oxide reductase); OKL44680.1 (Hypothetical protein); msrA-2 (Peptide-methionine (S)-S-oxide reductase); OKL44257.1 (Hypothetical protein); OKL43512.1 (Cytochrome C biogenesis protein); OKL43185.1 (Hypothetical protein); OKL43186.1 (Cytochrome c-type biogenesis protein); ccmE (Cytochrome c biogenesis protein CcmE); OKL43276.1 (Hypothetical protein); OKL42919.1 (Invertase); OKL42920.1 (Hypothetical protein); msrA-3 (Peptide-methionine (S)-S-oxide reductase)
Cytochrome complex assembly, and Glutathione oxidoreductase activity: OKL44917.1 (Hypothetical protein); OKL44918.1 (Thiol:disulfide interchange protein); OKL44919.1 (Hypothetical protein); ccmC (Heme transporter HemC); OKL44921.1 (Heme exporter protein CcmB); ccmA (Cytochrome C biogenesis protein); OKL43512.1 (Cytochrome C biogenesis protein); OKL43185.1 (Hypothetical protein); OKL43186.1 (Cytochrome c-type biogenesis protein); ccmE (Cytochrome c biogenesis protein CcmE); OKL43276.1 (Hypothetical protein); OKL42919.1 (Invertase); OKL42920.1 (Hypothetical protein)
